Organism: Comamonas serinivorans. Proteins placed by automatic annotation (unreviewed entries).

Sub-pathway: L-tryptophan from chorismate
Step 1 of 5: anthranilate synthase (EC 4.1.3.27). Genes: trpE (CCO03_02670, A0A1Y0EJC2)
  chorismate + L-glutamine = anthranilate + pyruvate + L-glutamate + H(+) [RHEA:21732]
Step 2 of 5: anthranilate phosphoribosyltransferase (EC 2.4.2.18). Genes: trpD (CCO03_02685, A0A1Y0EJH6)
  N-(5-phospho-beta-D-ribosyl)anthranilate + diphosphate = 5-phospho-alpha-D-ribose 1-diphosphate + anthranilate [RHEA:11768]
Step 3 of 5: phosphoribosylanthranilate isomerase (EC 5.3.1.24). Genes: trpF (CCO03_14310, A0A1Y0EQJ5)
  N-(5-phospho-beta-D-ribosyl)anthranilate = 1-(2-carboxyphenylamino)-1-deoxy-D-ribulose 5-phosphate [RHEA:21540]
Step 4 of 5: indole-3-glycerol-phosphate synthase (EC 4.1.1.48). Genes: trpC (CCO03_19245, A0A1Y0ET82)
  1-(2-carboxyphenylamino)-1-deoxy-D-ribulose 5-phosphate + H(+) = (1S,2R)-1-C-(indol-3-yl)glycerol 3-phosphate + CO2 + H2O [RHEA:23476]
Step 5 of 5: tryptophan synthase (EC 4.2.1.20). Genes: CCO03_03970 (A0A1Y0EJY5), trpB (CCO03_06675, A0A1Y0ELX7), trpB (CCO03_14315, A0A1Y0EQM0), trpA (CCO03_14320, A0A1Y0ER25)
  (1S,2R)-1-C-(indol-3-yl)glycerol 3-phosphate + L-serine = D-glyceraldehyde 3-phosphate + L-tryptophan + H2O [RHEA:10532]

Pathway: L-tryptophan biosynthesis (amino-acid biosynthesis) in Comamonas serinivorans.
